Cell cycle organisation > germline development > gamete fusion > gamete membrane fusogen (HAP2)
Daucus carota, MapMan bin assignment (PLAZA 5.0)

Identifier: 13.7.2.1
Parent bin: Cell cycle organisation > germline development > gamete fusion

Genes assigned to this bin (1):
- DCAR_006756
